Target: Exosc9
Organism: Rattus norvegicus (translated from human by orthology)
Evidence: text mining, prediction, high-throughput screens or automatic expansion of pathway diagrams; not curated as such by hand
Identifier: Q4QR75
Protein name: Exosome complex component RRP45

Text-mined or predicted regulation:
1. Transcription factors without a cited paper, each regulates transcription of Exosc9: A6JIQ4 [ENCODE-proximal]; E2f5, F7EYG9, Nrif1 [ReMap, DoRothEA confidence D]; Ets1, Fos, Hnf4a [PAZAR, DoRothEA confidence D]